Pathway: RNA degradation - Alteromonas marina
KEGG pathway amab03018
Organism: Alteromonas marina (Prokaryotes > Bacteria > other Gammaproteobacteria > Alteromonas)
Derived from the reference map by orthology, which does not show that the pathway is active here.
Only part of this genome's gene assignments is listed here.
Class: Genetic Information Processing > Folding, sorting and degradation

[Genes]
ACI7YQ_09485: ATP-dependent 6-phosphofructokinase [K00850; EC 2.7.1.11]
ppk1 (ACI7YQ_03870): (GenBank) polyphosphate kinase 1 [K00937; EC 2.7.4.1]
pnp (ACI7YQ_08935): (GenBank) polyribonucleotide nucleotidyltransferase [K00962; EC 2.7.7.8]
pcnB (ACI7YQ_17400): (GenBank) polynucleotide adenylyltransferase PcnB [K00970; EC 2.7.7.19]
eno (ACI7YQ_04270): (GenBank) phosphopyruvate hydratase [K01689; EC 4.2.1.11]
rho (ACI7YQ_02220): transcription termination factor Rho [K03628]
recQ (ACI7YQ_00940): (GenBank) DNA helicase RecQ [K03654; EC 5.6.2.4]
ACI7YQ_14005: ATP-dependent DNA helicase RecQ [K03654; EC 5.6.2.4]
hfq (ACI7YQ_17810): host factor-I protein [K03666]
rhlB (ACI7YQ_02210): (GenBank) ATP-dependent RNA helicase RhlB [K03732; EC 5.6.2.7]
dnaK (ACI7YQ_06775): molecular chaperone DnaK [K04043]
groL (ACI7YQ_18570): (GenBank) chaperonin GroEL [K04077; EC 5.6.1.7]
ACI7YQ_02760: DEAD/DEAH box helicase [K05592; EC 5.6.2.7]
rne (ACI7YQ_08045): (GenBank) ribonuclease E [K08300; EC 3.1.26.12]
rppH (ACI7YQ_02670): putative (di)nucleoside polyphosphate hydrolase [K08311; EC 3.6.1.-]
ACI7YQ_15740: DEAD/DEAH box helicase [K11927; EC 5.6.2.7]
rnr (ACI7YQ_16965): (GenBank) ribonuclease R [K12573; EC 3.1.13.1]
ACI7YQ_11350: ribonuclease J [K12574; EC 3.1.-.-]
